A KEGG organism pathway
Organism: Actinomyces naeslundii (Prokaryotes > Bacteria > Actinomycetota > Actinomyces)
Genes are placed on KEGG's reference pathway by orthology. The organism may not use every step.

Reaction sequence 1 (genes listed for only part of it)
Step 1: L-Glutamate => 4-Aminobutanoate. Reaction R00261. No gene is listed for this step.
Step 2: 4-Aminobutanoate <=> Succinate semialdehyde. 4-Aminobutanoate + 2-Oxoglutarate <=> Succinate semialdehyde + L-Glutamate (R01648, EC 2.6.1.19). Catalysed by 4-aminobutyrate aminotransferase / (S)-3-amino-2-methylpropionate transaminase / 5-aminovalerate transaminase: gabT (ATCC27039_00990).
Step 3: Succinate semialdehyde => Succinate. Succinate semialdehyde + NAD+ + H2O <=> Succinate + NADH + H+ (R00713, EC 1.2.1.16). Catalysed by succinate-semialdehyde dehydrogenase / glutarate-semialdehyde dehydrogenase: ATCC27039_00970. Alternatively: Succinate semialdehyde + NADP+ + H2O <=> Succinate + NADPH + H+ (R00714, EC 1.2.1.16, 1.2.1.79). Catalysed by succinate-semialdehyde dehydrogenase / glutarate-semialdehyde dehydrogenase: ATCC27039_00970.

Further reactions
* Succinate <=> Fumarate. Quinone + Succinate <=> Hydroquinone + Fumarate (R02164, EC 1.3.5.1). Catalysed by succinate dehydrogenase flavoprotein subunit: sdhA_1 (ATCC27039_02260), sdhA_2 (ATCC27039_17390); succinate dehydrogenase iron-sulfur subunit: ATCC27039_02270, ATCC27039_17400; succinate dehydrogenase cytochrome b subunit: ATCC27039_02250, ATCC27039_17380.
* Pyruvate => Acetyl-CoA. Acetyl-CoA + Formate <=> CoA + Pyruvate (R00212, EC 2.3.1.54). Catalysed by formate C-acetyltransferase: pfl (ATCC27039_10640).
* Pyruvate => (S)-2-Acetolactate. (S)-2-Acetolactate + CO2 <=> 2 Pyruvate (R00226, EC 2.2.1.6). Catalysed by acetolactate synthase I/II/III large subunit: ATCC27039_04440; acetolactate synthase I/III small subunit: ilvH (ATCC27039_04450).

This pathway is Butanoate metabolism - Actinomyces naeslundii.
KEGG pathway ane00650
Class: Metabolism > Carbohydrate metabolism
